MapMan bin: RNA biosynthesis > organelle machinery > RNA polymerase activities > plastid-encoded RNA polymerase (PEP) complex > essential co-factor components > component FLN2
Species: Oryza brachyantha
Database: MapMan bin assignment (PLAZA 5.0)
Identifier: 15.6.1.2.2.12
Parent bin: RNA biosynthesis > organelle machinery > RNA polymerase activities > plastid-encoded RNA polymerase (PEP) complex > essential co-factor components

Genes assigned to this bin (1):
- LOC102700038 (fructokinase-like 2, chloroplastic)
